Fructose and mannose metabolism in Faecalibacterium cf prausnitzii KLE1255
Subsystem of AGORA2 Faecalibacterium cf prausnitzii KLE1255, a genome-scale metabolic model of Faecalibacterium cf prausnitzii KLE1255, version 2.01. It holds 5 reactions and 4 genes.

reaction | equation | compartment | EC | gene rule | PMID
D-Fructose 1-Phosphate D-Glyceraldehyde-3-Phosphate-Lyase | D-Fructose 1-phosphate <=> Dihydroxyacetone phosphate + D-Glyceraldehyde | cytosol | 4.1.2.13 | 748224.3.peg.1061 | -
L-fucose isomerase | L-fucose <=> L-fuculose | cytosol | 5.3.1.25 | 748224.3.peg.471 | -
Phosphomannomutase | D-Mannose 1-phosphate <=> D-Mannose 6-phosphate | cytosol | 5.4.2.8 | 748224.3.peg.762 | -
D-Sorbitol Dehydrogenase (D-Fructose Producing) | NAD+ + D-glucitol => D-Fructose + H+ + NADH | cytosol | 1.1.1.14, 1.1.1.15 | 748224.3.peg.990 | -
Hexokinase (D-Fructose:ATP) | ATP + D-Fructose => ADP + D-Fructose 6-phosphate + H+ | cytosol | 2.7.1.1, 2.7.1.4 | - | -

Genes: 748224.3.peg.1061, 748224.3.peg.471, 748224.3.peg.762, 748224.3.peg.990